A KEGG organism pathway
Organism: Hipposideros armiger (great roundleaf bat) (Eukaryotes > Animals > Mammals > Chiroptera)
Projected from a reference pathway through KEGG orthologs, so not all of it need apply to this organism.

Interactions and regulation (reference wiring, genes placed by orthology)
TNFRSF1A activates FADD.
FADD activates CASP8.
CASP8 activates CASP7.
BID group (BID, BCL2L11, PMAIP1, BBC3) inhibits BCL2/BCL2L1/109373362 [BCL2L1].
BCL2/BCL2L1/109373362 [BCL2L1] inhibits BAX and BAK1.
DIABLO inhibits BIRC3 group (BIRC3, XIAP, BIRC5, 109375115 [BIRC2_3], 109376360 [BIRC2_3]).
BIRC3 group inhibits CASP9, CASP7 and CASP3.
CASP9 activates CASP7 and CASP3.
HTRA2 inhibits BIRC3 group.
SEPTIN4 inhibits BIRC3 group.
CYCS/109393551 [CYC] activates APAF1.
APAF1 activates CASP9.
MAPK8/MAPK9/109377948 [JNK] indirectly activates APAF1.
BIRC7 inhibits CASP7.
NGFR activates FADD.
BCL2L1/109373362 [BCL2L1] inhibits BAK1.

Genes
APAF1 (109382336): apoptotic protease-activating factor 1 isoform X1 [K02084]
BAX (109391068): apoptosis regulator BAX [K02159]
BCL2 (109390784): apoptosis regulator Bcl-2 isoform X1 [K02161]
CASP3 (109395706): caspase-3 isoform X1 [K02187; EC 3.4.22.56]
FADD (109389315): FAS-associated death domain protein [K02373]
BOK (109373769): Bcl-2-related ovarian killer protein [K02561]
NGFR (109380655): tumor necrosis factor receptor superfamily member 16 [K02583]
TNFRSF1A (109373644): tumor necrosis factor receptor superfamily member 1A [K03158]
CASP7 (109384919): caspase-7 [K04397; EC 3.4.22.60]
CASP8 (109379228): caspase-8 [K04398; EC 3.4.22.61]
CASP9 (109381302): caspase-9 isoform X1 [K04399; EC 3.4.22.62]
109377948: mitogen-activated protein kinase 10 [K04440; EC 2.7.11.24]
MAPK8 (109392215): mitogen-activated protein kinase 8 isoform X1 [K04440; EC 2.7.11.24]
MAPK9 (109392748): mitogen-activated protein kinase 9 [K04440; EC 2.7.11.24]
109373362: bcl-2-like protein 1 isoform X1 [K04570]
BCL2L1 (109384429): bcl-2-like protein 1 isoform X1 [K04570]
XIAP (109390892): E3 ubiquitin-protein ligase XIAP isoform X1 [K04725; EC 2.3.2.27]
BID (109373303): BH3-interacting domain death agonist [K04726]
BECN2 (109385348): beclin-2 [K08334]
BECN1 (109395787): beclin-1 isoform X1 [K08334]
HTRA2 (109371208): serine protease HTRA2, mitochondrial [K08669; EC 3.4.21.108]
BIRC5 (109383622): baculoviral IAP repeat-containing protein 5 [K08731]
CYCS (109381354): cytochrome c [K08738]
109393551: cytochrome c [K08738]
PMAIP1 (109381726): phorbol-12-myristate-13-acetate-induced protein 1 [K10131]
BBC3 (109372194): bcl-2-binding component 3 [K10132]
DIABLO (109386075): diablo homolog, mitochondrial isoform X1 [K10522]
BIRC6 (109388784): baculoviral IAP repeat-containing protein 6 [K10586; EC 2.3.2.23]
BAK1 (109392454): bcl-2 homologous antagonist/killer isoform X1 [K14021]
109375115: baculoviral IAP repeat-containing protein 2-like [K16060]
BIRC3 (109375125): baculoviral IAP repeat-containing protein 3 isoform X1 [K16060]
109376360: LOW QUALITY PROTEIN: putative inhibitor of apoptosis [K16060]
BIRC7 (109380019): baculoviral IAP repeat-containing protein 7 [K16061]
BCL2L11 (109393533): bcl-2-like protein 11 isoform X1 [K16341]
SEPTIN4 (109379771): septin-4 isoform X1 [K16943]

Name of this pathway: Apoptosis - multiple species - Hipposideros armiger (great roundleaf bat)
KEGG pathway hai04215
Class: Cellular Processes > Cell growth and death
